EMBL GEMs Saccharophagus degradans 2 40: Mannan Metabolism
Organism: Saccharophagus degradans 2 40
5 reactions and 2 genes.
The model file names no subsystems; reactions are grouped by the subsystem or pathway that their identifiers have in BiGG, VMH, KEGG or MetaCyc, so a group may be only a fragment of its pathway.

- 149 H2O + Galactomannan (n=600 repeat units mannose, alpha-1,4 man) -> 150 Galactomannan(n=4 repeat units mannose, alpha-1,4 man) in the extracellular space. Hydrolysis of galactomannan (extracellular), encoded by WP_011466994.1.
- 99 H2O + Galactomannan (n=600 repeat units mannose, alpha-1,4 man) -> 100 Galactomannan(n=6 repeat units mannose, alpha-1,4 man) in the extracellular space. Hydrolysis of galactomannan (extracellular), encoded by WP_011466994.1.
- 124 H2O + Galactomannan (n=600 repeat units mannose, alpha-1,4 man) -> 75 Galactomannan(n=4 repeat units mannose, alpha-1,4 man) + 50 Galactomannan(n=6 repeat units mannose, alpha-1,4 man) in the extracellular space. Hydrolysis of galactomannan (extracellular), encoded by WP_011466994.1.
- H2O + Mannotriose (beta-1,4) -> D-Mannose + Mannobiose (beta-1,4) in the cytosol. Mannase, encoded by WP_011466657.1.
- H2O + Mannobiose (beta-1,4) -> 2 D-Mannose in the cytosol. Mannase, encoded by WP_011466657.1.

Genes: WP_011466994.1, WP_011466657.1